Cyanoamino acid metabolism - Chitinophaga pollutisoli
KEGG pathway cpol00460
Organism: Chitinophaga pollutisoli (Prokaryotes > Bacteria > Bacteroidota > Chitinophaga)
Projected from a reference pathway through KEGG orthologs, so not all of it need apply to this organism.
Only part of this genome's gene assignments is listed here.
Class: Metabolism > Metabolism of other amino acids

Reactions:
* Dhurrin => (S)-4-Hydroxymandelonitrile. Dhurrin + H2O <=> (S)-4-Hydroxymandelonitrile + beta-D-Glucose (R10035, EC 3.2.1.21). Catalysed by beta-glucosidase: bglX (WJU16_09260).
* Glycine <=> L-Serine. 5,10-Methylenetetrahydrofolate + Glycine + H2O <=> Tetrahydrofolate + L-Serine (R00945, EC 2.1.2.1). Catalysed by glycine hydroxymethyltransferase: glyA (WJU16_10235).
* Prunasin => Mandelonitrile. Prunasin + H2O <=> Mandelonitrile + D-Glucose (R02558, EC 3.2.1.21). Catalysed by beta-glucosidase: bglX.
* Amygdalin => Prunasin. Prunasin + D-Glucose <=> Amygdalin + H2O (R02985, EC 3.2.1.21). Catalysed by beta-glucosidase: bglX.
* Lotaustralin => (2R)-2-Hydroxy-2-methylbutanenitrile. Lotaustralin + H2O <=> (2R)-2-Hydroxy-2-methylbutanenitrile + beta-D-Glucose (R10039, EC 3.2.1.21). Catalysed by beta-glucosidase: bglX.
* Linamarin => Acetone cyanohydrin. Linamarin + H2O <=> Acetone cyanohydrin + beta-D-Glucose (R10040, EC 3.2.1.21). Catalysed by beta-glucosidase: bglX.
